One subsystem of EMBL GEMs Fervidobacterium gondwanense DSM 13020, a genome-scale metabolic model of Fervidobacterium gondwanense DSM 13020: 26 reactions and 11 genes.
The model file names no subsystems; reactions are grouped by the subsystem or pathway that their identifiers have in BiGG, VMH, KEGG or MetaCyc, so a group may be only a fragment of its pathway.

1. 4 aminobutyrate reversible transport in via proton symport
   4-Aminobutanoate [extracellular space] + H+ [extracellular space] <=> 4-Aminobutanoate [cytosol] + H+ [cytosol]

2. Acetoacetate transport via proton symport
   Acetoacetate [extracellular space] + H+ [extracellular space] <=> Acetoacetate [cytosol] + H+ [cytosol]

3. Acetaldehyde reversible transport
   Acetaldehyde [extracellular space] <=> Acetaldehyde [cytosol]
   Genes: none (spontaneous)

4. Butyrate transport via proton symport, reversible
   Butyrate (n-C4:0) [extracellular space] + H+ [extracellular space] <=> Butyrate (n-C4:0) [cytosol] + H+ [cytosol]

5. Benzoate transport (diffusion)
   Benzoate [extracellular space] <=> Benzoate [cytosol]
   Genes: none (spontaneous)

6. CO2 transporter via diffusion
   CO2 [extracellular space] <=> CO2 [cytosol]
   Genes: none (spontaneous)

7. Deoxyribose transport via ABC system
   ATP [cytosol] + H2O [cytosol] + Deoxyribose [extracellular space] => ADP [cytosol] + H+ [cytosol] + Phosphate [cytosol] + Deoxyribose [cytosol]

8. Ethanolamine transport via diffusion  extracellular
   Ethanolamine [extracellular space] <=> Ethanolamine [cytosol]

9. Guanine reversible transport via proton symport
   Guanine [extracellular space] + H+ [extracellular space] => Guanine [cytosol] + H+ [cytosol]
   Genes: QO060_RS02930 [WP_072760608_1]

10. H2O transport via diffusion
   H2O [extracellular space] <=> H2O [cytosol]
   Genes: none (spontaneous)

11. H2St
   Hydrogen sulfide [extracellular space] <=> Hydrogen sulfide [cytosol]
   Genes: none (spontaneous)

12. Hypoxanthine reversible transport via proton symport
   H+ [extracellular space] + Hypoxanthine [extracellular space] => H+ [cytosol] + Hypoxanthine [cytosol]
   Genes: QO060_RS02930 [WP_072760608_1]

13. Indole transport via proton symport, reversible
   H+ [extracellular space] + Indole [extracellular space] <=> H+ [cytosol] + Indole [cytosol]

14. Maltotetraose transport via ABC system, EC 3.6.3
   ATP [cytosol] + H2O [cytosol] + Maltotetraose [extracellular space] => ADP [cytosol] + H+ [cytosol] + Maltotetraose [cytosol] + Phosphate [cytosol]
   Genes: QO060_RS03940 [WP_072760756_1] and QO060_RS03945 [WP_072760759_1] and QO060_RS03950 [WP_072760767_1]

15. L methionine reversible transport via proton symport
   H+ [extracellular space] + L-Methionine [extracellular space] <=> H+ [cytosol] + L-Methionine [cytosol]

16. Sodium proton antiporter  HNA is 11
   Sodium [cytosol] + H+ [extracellular space] => H+ [cytosol] + Sodium [extracellular space]
   Genes: QO060_RS00230 [WP_072757500_1] or mbhE [WP_072757503_1] or QO060_RS04755 [WP_072758884_1]

17. Nicotinamide acid uptake
   Nicotinamide [extracellular space] => Nicotinamide [cytosol]

18. Ammonia reversible transport
   Ammonium [extracellular space] <=> Ammonium [cytosol]
   Genes: none (spontaneous)

19. NMN permease
   NMN [extracellular space] => NMN [cytosol]

20. O2 transport  diffusion
   O2 [extracellular space] <=> O2 [cytosol]
   Genes: none (spontaneous)

21. Phosphate reversible transport via symport
   H+ [extracellular space] + Phosphate [extracellular space] <=> H+ [cytosol] + Phosphate [cytosol]
   Genes: QO060_RS09275 [WP_072757092_1] or QO060_RS06210 [WP_072760306_1]

22. SO4t4 2
   2 Sodium [extracellular space] + Sulfate [extracellular space] => 2 Sodium [cytosol] + Sulfate [cytosol]

23. Spermidine transport out via proton antiport
   Spermidine [cytosol] + H+ [extracellular space] => H+ [cytosol] + Spermidine [extracellular space]
   Genes: QO060_RS04865 [WP_072758931_1]

24. Uracil transport via facilated diffusion
   Uracil [extracellular space] <=> Uracil [cytosol]
   Genes: QO060_RS02350 [WP_072760841_1]

25. Ornithine transport via diffusion
   Ornithine [extracellular space] <=> Ornithine [cytosol]

26. Putrescine/ornithine antiporter
   Ornithine [cytosol] + Putrescine [extracellular space] <=> Putrescine [cytosol] + Ornithine [extracellular space]

Subsystem: Transport, extracellular